A KEGG organism pathway
Organism: Jatrophihabitans telluris (Prokaryotes > Bacteria > Actinomycetota > Jatrophihabitans)
Derived from the reference map by orthology, which does not show that the pathway is active here.
Only part of this genome's gene assignments is listed here.

[Reactions]
- Carbamoyl phosphate => Carbamate. ATP + Carbamate <=> ADP + Carbamoyl phosphate (R01395, EC 2.7.2.2). Catalysed by carbamate kinase: M6D93_08830.
- L-Glutamate <=> Ammonia. L-Glutamate + NADP+ + H2O <=> 2-Oxoglutarate + Ammonia + NADPH + H+ (R00248, EC 1.4.1.13). Catalysed by glutamate synthase (NADPH) large chain: gltB (M6D93_12660); glutamate synthase (NADPH) small chain: M6D93_06705.
- L-Glutamine => L-Glutamate. 2 L-Glutamate + NADP+ <=> L-Glutamine + 2-Oxoglutarate + NADPH + H+ (R00114, EC 1.4.1.13). Catalysed by glutamate synthase (NADPH) large chain: gltB; glutamate synthase (NADPH) small chain: M6D93_06705.

Name of this pathway: Nitrogen metabolism - Jatrophihabitans telluris
KEGG pathway jtl00910
Class: Metabolism > Energy metabolism
